Amino acid metabolism > degradation > cysteine > sulfur dioxygenase
Citrus clementina, MapMan bin assignment (PLAZA 5.0)

Identifier: 4.2.6.2
Parent bin: Amino acid metabolism > degradation > cysteine

Genes assigned to this bin (1):
- LOC18048595 (persulfide dioxygenase ETHE1 homolog, mitochondrial)
